Purine metabolism - Cobetia sp. AM6
KEGG pathway cobe00230
Organism: Cobetia sp. AM6 (Prokaryotes > Bacteria > other Gammaproteobacteria > Cobetia)
Projected from a reference pathway through KEGG orthologs, so not all of it need apply to this organism.
Class: Metabolism > Nucleotide metabolism

De novo purine biosynthesis, PRPP + glutamine => IMP (module M00048, complete in this genome):
1) 5-Phospho-alpha-D-ribose 1-diphosphate + L-Glutamine => 5-Phosphoribosylamine. 5-Phosphoribosylamine + Diphosphate + L-Glutamate <=> L-Glutamine + 5-Phospho-alpha-D-ribose 1-diphosphate + H2O (R01072, EC 2.4.2.14). Catalysed by amidophosphoribosyltransferase: purF (CLAM6_10220).
2) 5-Phosphoribosylamine => 5'-Phosphoribosylglycinamide. ATP + 5-Phosphoribosylamine + Glycine <=> ADP + Orthophosphate + 5'-Phosphoribosylglycinamide (R04144, EC 6.3.4.13). Catalysed by phosphoribosylamine---glycine ligase: purD (CLAM6_03470).
3) 5'-Phosphoribosylglycinamide => 5'-Phosphoribosyl-N-formylglycinamide. 10-Formyltetrahydrofolate + 5'-Phosphoribosylglycinamide <=> Tetrahydrofolate + 5'-Phosphoribosyl-N-formylglycinamide (R04325, EC 2.1.2.2). Catalysed by phosphoribosylglycinamide formyltransferase 1: purN (CLAM6_23550).
4) 5'-Phosphoribosyl-N-formylglycinamide => 2-(Formamido)-N1-(5'-phosphoribosyl)acetamidine. ATP + 5'-Phosphoribosyl-N-formylglycinamide + L-Glutamine + H2O <=> ADP + Orthophosphate + 2-(Formamido)-N1-(5'-phosphoribosyl)acetamidine + L-Glutamate (R04463, EC 6.3.5.3). Catalysed by phosphoribosylformylglycinamidine synthase: purL (CLAM6_30210).
5) 2-(Formamido)-N1-(5'-phosphoribosyl)acetamidine => Aminoimidazole ribotide. ATP + 2-(Formamido)-N1-(5'-phosphoribosyl)acetamidine <=> ADP + Orthophosphate + Aminoimidazole ribotide (R04208, EC 6.3.3.1). Catalysed by phosphoribosylformylglycinamidine cyclo-ligase: purM (CLAM6_23540).
6) Aminoimidazole ribotide => 5-Carboxyamino-1-(5-phospho-D-ribosyl)imidazole. ATP + Aminoimidazole ribotide + HCO3- <=> ADP + Orthophosphate + 5-Carboxyamino-1-(5-phospho-D-ribosyl)imidazole (R07404, EC 6.3.4.18). Catalysed by 5-(carboxyamino)imidazole ribonucleotide synthase: purK (CLAM6_03020).
7) 5-Carboxyamino-1-(5-phospho-D-ribosyl)imidazole <=> 1-(5-Phospho-D-ribosyl)-5-amino-4-imidazolecarboxylate (R07405, EC 5.4.99.18). Catalysed by 5-(carboxyamino)imidazole ribonucleotide mutase: purE (CLAM6_03030).
8) 1-(5-Phospho-D-ribosyl)-5-amino-4-imidazolecarboxylate <=> 1-(5'-Phosphoribosyl)-5-amino-4-(N-succinocarboxamide)-imidazole. ATP + 1-(5-Phospho-D-ribosyl)-5-amino-4-imidazolecarboxylate + L-Aspartate <=> ADP + Orthophosphate + 1-(5'-Phosphoribosyl)-5-amino-4-(N-succinocarboxamide)-imidazole (R04591, EC 6.3.2.6). Catalysed by phosphoribosylaminoimidazole-succinocarboxamide synthase: purC (CLAM6_30050).
9) 1-(5'-Phosphoribosyl)-5-amino-4-(N-succinocarboxamide)-imidazole <=> 1-(5'-Phosphoribosyl)-5-amino-4-imidazolecarboxamide. 1-(5'-Phosphoribosyl)-5-amino-4-(N-succinocarboxamide)-imidazole <=> Fumarate + 1-(5'-Phosphoribosyl)-5-amino-4-imidazolecarboxamide (R04559, EC 4.3.2.2). Catalysed by adenylosuccinate lyase: CLAM6_27820.
10) 1-(5'-Phosphoribosyl)-5-amino-4-imidazolecarboxamide => 1-(5'-Phosphoribosyl)-5-formamido-4-imidazolecarboxamide. 10-Formyltetrahydrofolate + 1-(5'-Phosphoribosyl)-5-amino-4-imidazolecarboxamide <=> Tetrahydrofolate + 1-(5'-Phosphoribosyl)-5-formamido-4-imidazolecarboxamide (R04560, EC 2.1.2.3). Catalysed by phosphoribosylaminoimidazolecarboxamide formyltransferase / IMP cyclohydrolase: purH (CLAM6_08050).
11) 1-(5'-Phosphoribosyl)-5-formamido-4-imidazolecarboxamide <=> IMP. IMP + H2O <=> 1-(5'-Phosphoribosyl)-5-formamido-4-imidazolecarboxamide (R01127, EC 3.5.4.10). Catalysed by phosphoribosylaminoimidazolecarboxamide formyltransferase / IMP cyclohydrolase: purH.

Adenine ribonucleotide degradation, AMP => Urate (module M00958, complete in this genome):
1) AMP => IMP. Reaction R00181. No gene is listed for this step.
2) IMP => Inosine. IMP + H2O <=> Inosine + Orthophosphate (R01126, EC 3.1.3.5, 3.1.3.-). Catalysed by 5'/3'-nucleotidase: surE (CLAM6_26660); 5'-nucleotidase / UDP-sugar diphosphatase: nutA (CLAM6_16050); GMP/IMP 5'-nucleotidase: CLAM6_26170.
3) From the substrate of step 1: AMP => Adenosine. AMP + H2O <=> Adenosine + Orthophosphate (R00183, EC 3.1.3.5). Catalysed by 5'/3'-nucleotidase: surE; 5'-nucleotidase / UDP-sugar diphosphatase: nutA.
4) Adenosine => Inosine. Adenosine + H2O <=> Inosine + Ammonia (R01560, EC 3.5.4.4). Catalysed by purine-nucleoside/S-methyl-5'-thioadenosine phosphorylase / adenosine deaminase: CLAM6_32700.
5) Inosine <=> Hypoxanthine. Inosine + Orthophosphate <=> Hypoxanthine + alpha-D-Ribose 1-phosphate (R01863, EC 2.4.2.1). Catalysed by purine-nucleoside/S-methyl-5'-thioadenosine phosphorylase / adenosine deaminase: CLAM6_32700; purine/pyrimidine-nucleoside phosphorylase: CLAM6_25130.
6) Hypoxanthine => Xanthine. Hypoxanthine + NAD+ + H2O <=> Xanthine + NADH + H+ (R01768, EC 1.17.1.4). Catalysed by xanthine dehydrogenase small subunit: xdhA (CLAM6_16120); xanthine dehydrogenase large subunit: xdhB (CLAM6_16110).
7) Xanthine => Urate. Xanthine + NAD+ + H2O <=> Urate + NADH + H+ (R02103, EC 1.17.1.4). Catalysed by xanthine dehydrogenase small subunit: xdhA; xanthine dehydrogenase large subunit: xdhB.

Guanine ribonucleotide biosynthesis, IMP => GDP,GTP (module M00050, complete in this genome):
1) IMP => Xanthosine 5'-phosphate. IMP + NAD+ + H2O <=> Xanthosine 5'-phosphate + NADH + H+ (R01130, EC 1.1.1.205). Catalysed by IMP dehydrogenase: guaB (CLAM6_04030).
2) Xanthosine 5'-phosphate => GMP. ATP + Xanthosine 5'-phosphate + Ammonia <=> AMP + Diphosphate + GMP (R01230, EC 6.3.5.2). Catalysed by GMP synthase (glutamine-hydrolysing): guaA (CLAM6_04040). Alternatively: ATP + Xanthosine 5'-phosphate + L-Glutamine + H2O <=> AMP + Diphosphate + GMP + L-Glutamate (R01231, EC 6.3.5.2). Catalysed by GMP synthase (glutamine-hydrolysing): guaA.
3) GMP <=> GDP. ATP + GMP <=> ADP + GDP (R00332, EC 2.7.4.8). Catalysed by guanylate kinase: gmk (CLAM6_34260).
4) GDP <=> GTP. ATP + GDP <=> ADP + GTP (R00330, EC 2.7.4.6). Catalysed by nucleoside-diphosphate kinase: ndk (CLAM6_29430).

Adenine ribonucleotide biosynthesis, IMP => ADP,ATP (module M00049, complete in this genome):
1) IMP => N6-(1,2-Dicarboxyethyl)-AMP. GTP + IMP + L-Aspartate <=> GDP + Orthophosphate + N6-(1,2-Dicarboxyethyl)-AMP (R01135, EC 6.3.4.4). Catalysed by adenylosuccinate synthase: purA (CLAM6_10740).
2) N6-(1,2-Dicarboxyethyl)-AMP => AMP. N6-(1,2-Dicarboxyethyl)-AMP <=> Fumarate + AMP (R01083, EC 4.3.2.2). Catalysed by adenylosuccinate lyase: CLAM6_27820.
3) AMP <=> ADP. ATP + AMP <=> 2 ADP (R00127, EC 2.7.4.3). Catalysed by adenylate kinase: adk (CLAM6_29910).
4) ADP <=> ATP. ATP + NDP <=> ADP + Nucleoside triphosphate (R00331, EC 2.7.4.6). Catalysed by nucleoside-diphosphate kinase: ndk.

Deoxyribonucleotide biosynthesis, ADP/GDP/CDP/UDP => dATP/dGTP/dCTP/dUTP (module M00053, complete in this genome):
1) ADP => dADP. dADP + Thioredoxin disulfide + H2O <=> Thioredoxin + ADP (R02017, EC 1.17.4.1). Catalysed by ribonucleoside-diphosphate reductase alpha chain: nrdA (CLAM6_03630); ribonucleoside-diphosphate reductase beta chain: nrdB (CLAM6_03620).
2) dADP <=> dATP. ATP + dADP <=> ADP + dATP (R01137, EC 2.7.4.6). Catalysed by nucleoside-diphosphate kinase: ndk.
3) New starting compound: GDP => dGDP. dGDP + Thioredoxin disulfide + H2O <=> GDP + Thioredoxin (R02019, EC 1.17.4.1). Catalysed by ribonucleoside-diphosphate reductase alpha chain: nrdA; ribonucleoside-diphosphate reductase beta chain: nrdB.
4) dGDP <=> dGTP. ATP + dGDP <=> ADP + dGTP (R01857, EC 2.7.4.6). Catalysed by nucleoside-diphosphate kinase: ndk.
5) New starting compound: CDP => dCDP. dCDP + Thioredoxin disulfide + H2O <=> Thioredoxin + CDP (R02024, EC 1.17.4.1). Catalysed by ribonucleoside-diphosphate reductase alpha chain: nrdA; ribonucleoside-diphosphate reductase beta chain: nrdB.
6) dCDP => dCTP. ATP + dCDP <=> ADP + dCTP (R02326, EC 2.7.4.6). Catalysed by nucleoside-diphosphate kinase: ndk.
7) New starting compound: UDP => dUDP. dUDP + Thioredoxin disulfide + H2O <=> Thioredoxin + UDP (R02018, EC 1.17.4.1). Catalysed by ribonucleoside-diphosphate reductase alpha chain: nrdA; ribonucleoside-diphosphate reductase beta chain: nrdB.
8) dUDP => dUTP. ATP + dUDP <=> ADP + dUTP (R02331, EC 2.7.4.6). Catalysed by nucleoside-diphosphate kinase: ndk.

Guanine ribonucleotide degradation, GMP => Urate (module M00959, complete in this genome):
1) GMP => Guanosine. GMP + H2O <=> Guanosine + Orthophosphate (R01227, EC 3.1.3.5, 3.1.3.-). Catalysed by 5'/3'-nucleotidase: surE; 5'-nucleotidase / UDP-sugar diphosphatase: nutA; GMP/IMP 5'-nucleotidase: CLAM6_26170.
2) Guanosine <=> Guanine. Guanosine + Orthophosphate <=> Guanine + alpha-D-Ribose 1-phosphate (R02147, EC 2.4.2.1). Catalysed by purine-nucleoside/S-methyl-5'-thioadenosine phosphorylase / adenosine deaminase: CLAM6_32700; purine/pyrimidine-nucleoside phosphorylase: CLAM6_25130.
3) Guanine => Xanthine. Guanine + H2O <=> Xanthine + Ammonia (R01676, EC 3.5.4.3). Catalysed by guanine deaminase: CLAM6_16090.
4) Xanthine => Urate. Reaction R02103 (xdhA, xdhB), as in step 7 of module M00958.

Purine degradation, xanthine => urea (module M00546, partly present):
1) Xanthine => Urate. Reaction R02103 (xdhA, xdhB), as in step 7 of module M00958.
2) Urate => 5-Hydroxyisourate. Reaction R02106 or R09514. No gene is listed for this step.
3) 5-Hydroxyisourate => 5-Hydroxy-2-oxo-4-ureido-2,5-dihydro-1H-imidazole-5-carboxylate. 5-Hydroxyisourate + H2O <=> 5-Hydroxy-2-oxo-4-ureido-2,5-dihydro-1H-imidazole-5-carboxylate (R06601, EC 3.5.2.17). Catalysed by 5-hydroxyisourate hydrolase: CLAM6_15850.
4) 5-Hydroxy-2-oxo-4-ureido-2,5-dihydro-1H-imidazole-5-carboxylate => (S)-Allantoin. 5-Hydroxy-2-oxo-4-ureido-2,5-dihydro-1H-imidazole-5-carboxylate <=> (S)-Allantoin + CO2 (R06604, EC 4.1.1.97). Catalysed by 2-oxo-4-hydroxy-4-carboxy-5-ureidoimidazoline decarboxylase: CLAM6_15840.
5) (S)-Allantoin <=> Allantoate. (S)-Allantoin + H2O <=> Allantoate (R02425, EC 3.5.2.5). Catalysed by allantoinase: CLAM6_16230.
6) Allantoate <=> Urea. Reaction R02422. No gene is listed for this step.

Further reactions:
  D-Ribose 5-phosphate => 5-Phospho-alpha-D-ribose 1-diphosphate. ATP + D-Ribose 5-phosphate <=> AMP + 5-Phospho-alpha-D-ribose 1-diphosphate (R01049, EC 2.7.6.1). Catalysed by ribose-phosphate pyrophosphokinase: prs (CLAM6_06470).
  1-(5'-Phosphoribosyl)-5-amino-4-imidazolecarboxamide <=> 5-Amino-4-imidazolecarboxyamide. 1-(5'-Phosphoribosyl)-5-amino-4-imidazolecarboxamide + Diphosphate <=> 5-Amino-4-imidazolecarboxyamide + 5-Phospho-alpha-D-ribose 1-diphosphate (R04378, EC 2.4.2.7). Catalysed by adenine phosphoribosyltransferase: apt (CLAM6_24200).
  AMP => Adenine. AMP + H2O <=> Adenine + D-Ribose 5-phosphate (R00182, EC 3.2.2.4). Catalysed by pyrimidine/purine-5'-nucleotide nucleosidase: CLAM6_23410.
  Adenine => Hypoxanthine. Adenine + H2O <=> Hypoxanthine + Ammonia (R01244, EC 3.5.4.2). Catalysed by adenine deaminase: CLAM6_11290.
  Hypoxanthine => IMP. IMP + Diphosphate <=> Hypoxanthine + 5-Phospho-alpha-D-ribose 1-diphosphate (R01132, EC 2.4.2.8). Catalysed by hypoxanthine phosphoribosyltransferase: hpt (CLAM6_08540).
  dAMP <=> dADP. ATP + dAMP <=> ADP + dADP (R01547, EC 2.7.4.3). Catalysed by adenylate kinase: adk.
  dAMP <=> Deoxyadenosine. dAMP + H2O <=> Deoxyadenosine + Orthophosphate (R02088, EC 3.1.3.5). Catalysed by 5'/3'-nucleotidase: surE; 5'-nucleotidase / UDP-sugar diphosphatase: nutA.
  AMP <=> Adenine. AMP + Diphosphate <=> Adenine + 5-Phospho-alpha-D-ribose 1-diphosphate (R00190, EC 2.4.2.7). Catalysed by adenine phosphoribosyltransferase: apt.
  Adenosine <=> Adenine. Adenosine + Orthophosphate <=> Adenine + alpha-D-Ribose 1-phosphate (R01561, EC 2.4.2.1). Catalysed by purine-nucleoside/S-methyl-5'-thioadenosine phosphorylase / adenosine deaminase: CLAM6_32700; purine/pyrimidine-nucleoside phosphorylase: CLAM6_25130.
  Xanthine => Xanthosine 5'-phosphate. Xanthosine 5'-phosphate + Diphosphate <=> Xanthine + 5-Phospho-alpha-D-ribose 1-diphosphate (R02142, EC 2.4.2.22, 2.4.2.8). Catalysed by hypoxanthine phosphoribosyltransferase: hpt; xanthine phosphoribosyltransferase: gpt (CLAM6_24190).
  Xanthosine 5'-phosphate => Xanthosine. Xanthosine 5'-phosphate + H2O <=> Xanthosine + Orthophosphate (R02719, EC 3.1.3.5). Catalysed by 5'/3'-nucleotidase: surE; 5'-nucleotidase / UDP-sugar diphosphatase: nutA.
  Xanthosine <=> Xanthine. Xanthosine + Orthophosphate <=> Xanthine + alpha-D-Ribose 1-phosphate (R02297, EC 2.4.2.1). Catalysed by purine/pyrimidine-nucleoside phosphorylase: CLAM6_25130.
  (S)-Allantoin <=> (R)(-)-Allantoin (R03925, EC 5.1.99.3). Catalysed by allantoin racemase: CLAM6_33890.
  Allantoate => (S)-Ureidoglycine. Allantoate + H2O <=> (S)-Ureidoglycine + Ammonia + CO2 (R02423, EC 3.5.3.9). Catalysed by allantoate deiminase: CLAM6_15830.
  Urea => HCO3- + Ammonia. Urea + 2 H2O <=> HCO3- + 2 Ammonia (R13420, EC 3.5.1.5). Catalysed by urease subunit alpha: ureC2 (CLAM6_22370); urease subunit beta: ureB (CLAM6_22380); urease subunit gamma: ureA (CLAM6_22390).
  Oxamate => Oxalate + Ammonia. Oxamate + H2O <=> Oxalate + Ammonia (R11617, EC 3.5.1.126). Catalysed by oxamate amidohydrolase: CLAM6_15970.
  (S)-Ureidoglycine => Glycine + Oxalureate. (S)-Ureidoglycine + Glyoxylate <=> Glycine + Oxalureate (R10908, EC 2.6.1.112). Catalysed by (S)-ureidoglycine---glyoxylate transaminase: CLAM6_15820.
  P1,P4-Bis(5'-adenosyl)tetraphosphate => ADP. P1,P4-Bis(5'-adenosyl)tetraphosphate + H2O <=> 2 ADP (R00125, EC 3.6.1.41). Catalysed by bis(5'-nucleosyl)-tetraphosphatase (symmetrical): apaH (CLAM6_30520).
  ATP => AMP. ATP + H2O <=> AMP + Diphosphate (R00087, EC 3.6.1.9). Catalysed by nucleoside triphosphate diphosphatase: CLAM6_09360.
  3',5'-Cyclic AMP => AMP. 3',5'-Cyclic AMP + H2O <=> AMP (R00191, EC 3.1.4.53). Catalysed by 3',5'-cyclic-AMP phosphodiesterase: cpdA_1 (CLAM6_10410), cpdA_2 (CLAM6_13860).
  Guanine => GMP. GMP + Diphosphate <=> Guanine + 5-Phospho-alpha-D-ribose 1-diphosphate (R01229, EC 2.4.2.22, 2.4.2.8). Catalysed by hypoxanthine phosphoribosyltransferase: hpt; xanthine phosphoribosyltransferase: gpt.
  dGTP => dGMP. dGTP + H2O <=> dGMP + Diphosphate (R01855, EC 3.6.1.-). Catalysed by XTP/dITP diphosphohydrolase: rdgB (CLAM6_34920).
  dGMP <=> Deoxyguanosine. dGMP + H2O <=> Deoxyguanosine + Orthophosphate (R01968, EC 3.1.3.5). Catalysed by 5'/3'-nucleotidase: surE; 5'-nucleotidase / UDP-sugar diphosphatase: nutA.
  dGMP <=> dGDP. ATP + dGMP <=> ADP + dGDP (R02090, EC 2.7.4.8). Catalysed by guanylate kinase: gmk.
  N6-Succino-2-amino-2'-deoxyadenylate => dZMP. N6-Succino-2-amino-2'-deoxyadenylate <=> dZMP + Fumarate (R12851, EC 4.3.2.2). Catalysed by adenylosuccinate lyase: CLAM6_27820.
  dZMP => dZDP. dZMP + ATP <=> dZDP + ADP (R12852, EC 2.7.4.8). Catalysed by guanylate kinase: gmk.
  dZDP => dZTP. dZDP + ATP <=> dZTP + ADP (R12853, EC 2.7.4.6). Catalysed by nucleoside-diphosphate kinase: ndk.
  dGTP => Deoxyguanosine. dGTP + H2O <=> Deoxyguanosine + Triphosphate (R01856, EC 3.1.5.1). Catalysed by dGTPase: dgt2 (CLAM6_34020).
  GTP => GMP. GTP + H2O <=> GMP + Diphosphate (R00426, EC 3.6.1.9). Catalysed by nucleoside triphosphate diphosphatase: CLAM6_09360.
  GTP => Guanosine 3'-diphosphate 5'-triphosphate. ATP + GTP <=> AMP + Guanosine 3'-diphosphate 5'-triphosphate (R00429, EC 2.7.6.5). Catalysed by GTP pyrophosphokinase: relA (CLAM6_09350); GTP diphosphokinase / guanosine-3',5'-bis(diphosphate) 3'-diphosphatase: spoT (CLAM6_34280).
  Guanosine 3'-diphosphate 5'-triphosphate <=> Guanosine 3',5'-bis(diphosphate). Guanosine 3'-diphosphate 5'-triphosphate + H2O <=> Guanosine 3',5'-bis(diphosphate) + Orthophosphate (R03409, EC 3.6.1.11, 3.6.1.40). Catalysed by exopolyphosphatase / guanosine-5'-triphosphate,3'-diphosphate pyrophosphatase: ppx (CLAM6_31420).
  Guanosine 3',5'-bis(diphosphate) <=> GDP. Guanosine 3',5'-bis(diphosphate) + H2O <=> GDP + Diphosphate (R00336, EC 3.1.7.2). Catalysed by GTP diphosphokinase / guanosine-3',5'-bis(diphosphate) 3'-diphosphatase: spoT.
  IDP <=> ITP. ATP + IDP <=> ADP + ITP (R00722, EC 2.7.4.6). Catalysed by nucleoside-diphosphate kinase: ndk.
  ITP => IMP. ITP + H2O <=> IMP + Diphosphate (R00720, EC 3.6.1.66). Catalysed by XTP/dITP diphosphohydrolase: rdgB; nucleoside triphosphate diphosphatase: CLAM6_09360.
  ADP-ribose => D-Ribose 5-phosphate. ADP-ribose + H2O <=> AMP + D-Ribose 5-phosphate (R01054, EC 3.6.1.13, 3.6.1.-). Catalysed by ADP-ribose diphosphatase: aspP (CLAM6_10390); ADP compounds hydrolase: CLAM6_26180.
  alpha-D-Ribose 1-phosphate <=> D-Ribose 5-phosphate (R01057, EC 5.4.2.2). Catalysed by phosphomannomutase / phosphoglucomutase: algC (CLAM6_31890).
  XTP => Xanthosine 5'-phosphate. XTP + H2O <=> Xanthosine 5'-phosphate + Diphosphate (R02720, EC 3.6.1.66). Catalysed by XTP/dITP diphosphohydrolase: rdgB.
  dIDP <=> dITP. ATP + dIDP <=> ADP + dITP (R03530, EC 2.7.4.6). Catalysed by nucleoside-diphosphate kinase: ndk.
  dITP => 2'-Deoxyinosine 5'-phosphate. dITP + H2O <=> 2'-Deoxyinosine 5'-phosphate + Diphosphate (R03531, EC 3.6.1.66). Catalysed by XTP/dITP diphosphohydrolase: rdgB.
  2',3'-Cyclic AMP => 3'-AMP. 2',3'-Cyclic AMP + H2O <=> 3'-AMP (R03537, EC 3.1.4.16). Catalysed by 2',3'-cyclic-nucleotide 2'-phosphodiesterase / 3'-nucleotidase: cpdB (CLAM6_15100).
  3'-AMP => Adenosine. 3'-AMP + H2O <=> Adenosine + Orthophosphate (R01562, EC 3.1.3.6). Catalysed by 2',3'-cyclic-nucleotide 2'-phosphodiesterase / 3'-nucleotidase: cpdB; 5'/3'-nucleotidase: surE.
  2',3'-Cyclic GMP => Guanosine 3'-phosphate. 2',3'-Cyclic GMP + H2O <=> Guanosine 3'-phosphate (R05135, EC 3.1.4.16). Catalysed by 2',3'-cyclic-nucleotide 2'-phosphodiesterase / 3'-nucleotidase: cpdB.
  Guanosine 3'-phosphate => Guanosine. Guanosine 3'-phosphate + H2O <=> Guanosine + Orthophosphate (R02148, EC 3.1.3.6). Catalysed by 2',3'-cyclic-nucleotide 2'-phosphodiesterase / 3'-nucleotidase: cpdB; 5'/3'-nucleotidase: surE.
  Sulfate => Adenylyl sulfate. ATP + Sulfate <=> Diphosphate + Adenylyl sulfate (R00529, EC 2.7.7.4). Catalysed by bifunctional enzyme CysN/CysC: CLAM6_21490; sulfate adenylyltransferase subunit 1: cysN (CLAM6_10430); sulfate adenylyltransferase subunit 2: cysD_1 (CLAM6_10420), cysD_2 (CLAM6_21500).
  Adenylyl sulfate => 3'-Phosphoadenylyl sulfate. ATP + Adenylyl sulfate <=> ADP + 3'-Phosphoadenylyl sulfate (R00509, EC 2.7.1.25). Catalysed by bifunctional enzyme CysN/CysC: CLAM6_21490.

Modules complete in this genome:
  De novo purine biosynthesis, PRPP + glutamine => IMP (M00048)
  Adenine ribonucleotide biosynthesis, IMP => ADP,ATP (M00049)
  Guanine ribonucleotide biosynthesis, IMP => GDP,GTP (M00050)
  Deoxyribonucleotide biosynthesis, ADP/GDP/CDP/UDP => dATP/dGTP/dCTP/dUTP (M00053)
  PRPP biosynthesis, ribose-5P => PRPP (M00005)
  Guanine ribonucleotide degradation, GMP => Urate (M00959)
  Adenine ribonucleotide degradation, AMP => Urate (M00958)
